N-acetylneuraminate metabolism in Microbacterium bovistercoris

Class: Amino-sugar metabolism. Proteins placed by automatic annotation (unreviewed entries).

Member: N-acylneuraminate cytidylyltransferase (EC 2.7.7.43). Genes: DY023_07015 (A0A371NV57)
  an N-acylneuraminate + CTP = a CMP-N-acyl-beta-neuraminate + diphosphate [RHEA:11344]
